Organism: Roseospira navarrensis. Proteins placed by automatic annotation (unreviewed entries).

Sub-pathway: FAD from FMN
Step 1 of 1: FAD synthase (EC 2.7.7.2); riboflavin kinase (EC 2.7.1.26). Genes: GHC57_08140 (A0A7X1ZED3)
  FMN + ATP + H(+) = FAD + diphosphate [RHEA:17237]
  riboflavin + ATP = FMN + ADP + H(+) [RHEA:14357]

Pathway: FAD biosynthesis (cofactor biosynthesis) in Roseospira navarrensis.
